Pathway: Cobalamin transport and metabolism - Pedobacter gandavensis
KEGG pathway pgj04980
Organism: Pedobacter gandavensis (Prokaryotes > Bacteria > Bacteroidota > Pedobacter)
Genes are placed on KEGG's reference pathway by orthology. The organism may not use every step.
Class: Organismal Systems > Digestive system

[Interactions and regulation (reference wiring, genes placed by orthology)]
  QG516_07335 [MMAB] activates Cob(II)alamin by binding.
  Cobamide coenzyme binds meaB.

[Genes]
  QG516_07335: cob(I)yrinic acid a,c-diamide adenosyltransferase [K00798; EC 2.5.1.17]
  meaB (QG516_15760): methylmalonyl Co-A mutase-associated GTPase MeaB [K07588; EC 3.6.5.-]
  metH (QG516_12725): methionine synthase [K00548; EC 2.1.1.13]
